One subsystem of Gut microbiome atlas model msp_0741, a genome-scale metabolic model of unclassified Sutterella (metagenomic species pangenome msp_0741): 3 reactions.
The model file names no subsystems; reactions are grouped by the subsystem or pathway that their identifiers have in BiGG, VMH, KEGG or MetaCyc, so a group may be only a fragment of its pathway.

1. rxn07804, EC 1.-.-.-
   2 NADPH + 2 H+ + Trinitrotoluene → H2O + 2 NADP + 4-Hydroxylamino-2,6-dinitrotoluene  (cytosol)

2. rxn07807, EC 1.-.-.-
   2 NADH + 2 H+ + Trinitrotoluene → H2O + 2 NAD + 4-Hydroxylamino-2,6-dinitrotoluene  (cytosol)

3. rxn07832, EC 1.-.-.-
   2 NADH + 2 H+ + Trinitrotoluene ⇌ H2O + 2 NAD + 2-Hydroxylamino-4,6-dinitrotoluene  (cytosol)

Subsystem: Nitrotoluene degradation